Pathway: Cyanoamino acid metabolism - Aurantiacibacter atlanticus
KEGG pathway ery00460
Organism: Aurantiacibacter atlanticus (Prokaryotes > Bacteria > Alphaproteobacteria > Aurantiacibacter)
Projected from a reference pathway through KEGG orthologs, so not all of it need apply to this organism.
Class: Metabolism > Metabolism of other amino acids

Reactions:
* L-Asparagine => L-Aspartate. L-Asparagine + H2O <=> L-Aspartate + Ammonia (R00485, EC 3.5.1.1). Catalysed by L-asparaginase: CP97_06505; L-asparaginase / beta-aspartyl-peptidase: CP97_09030.
* 3-Cyano-L-alanine => gamma-Glutamyl-beta-cyanoalanine. 3-Cyano-L-alanine + L-Glutamate <=> gamma-Glutamyl-beta-cyanoalanine + H2O (R03970, EC 2.3.2.2). Catalysed by gamma-glutamyltranspeptidase / glutathione hydrolase: CP97_01945.
* 3-Aminopropiononitrile => gamma-Glutamyl-beta-aminopropiononitrile. 3-Aminopropiononitrile + L-Glutamate <=> gamma-Glutamyl-beta-aminopropiononitrile + H2O (R03971, EC 2.3.2.2). Catalysed by gamma-glutamyltranspeptidase / glutathione hydrolase: CP97_01945.
* Glycine <=> L-Serine. 5,10-Methylenetetrahydrofolate + Glycine + H2O <=> Tetrahydrofolate + L-Serine (R00945, EC 2.1.2.1). Catalysed by glycine hydroxymethyltransferase: CP97_10430.
